Protoheme biosynthesis in Colobus angolensis palliatus

Class: Porphyrin-containing compound metabolism. Proteins placed by automatic annotation (unreviewed entries).

Sub-pathway: protoheme from protoporphyrin-IX
Step 1 of 1: protoporphyrin ferrochelatase (EC 4.98.1.1). Genes: ENSCANG00000035028.1 (A0A2K5J345)
  heme b + 2 H(+) = protoporphyrin IX + Fe(2+) [RHEA:22584]
